Steroid degradation - Massilia litorea
KEGG pathway mlir00984
Organism: Massilia litorea (Prokaryotes > Bacteria > Betaproteobacteria > Massilia)
The steps and any description are KEGG's general ones. This genome's genes are matched to them by orthology.
Class: Metabolism > Xenobiotics biodegradation and metabolism

Reactions:
* 3-[(3aS,4S,5R,7aS)-5-Hydroxy-7a-methyl-1-oxooctahydro-1H-inden-4-yl]-3-oxopropanoyl-CoA => Acetyl-CoA + (3aS,4S,5R,7aS)-5-Hydroxy-7a-methyl-1-oxooctahydro-1H-indene-4-carboxyl-CoA. 3-[(3aS,4S,5R,7aS)-5-Hydroxy-7a-methyl-1-oxooctahydro-1H-inden-4-yl]-3-oxopropanoyl-CoA + CoA <=> (3aS,4S,5R,7aS)-5-Hydroxy-7a-methyl-1-oxooctahydro-1H-indene-4-carboxyl-CoA + Acetyl-CoA (R13479, EC 2.3.1.16). Catalysed by acetyl-CoA acyltransferase: LPB04_03320, LPB04_16685, LPB04_18000.
* 9-Carboxy-6-methyl-3,7-dioxononanoyl-CoA => Acetyl-CoA + 7-Carboxy-4-methyl-5-oxoheptanoyl-CoA. 9-Carboxy-6-methyl-3,7-dioxononanoyl-CoA + CoA <=> 7-Carboxy-4-methyl-5-oxoheptanoyl-CoA + Acetyl-CoA (R13483, EC 2.3.1.16). Catalysed by acetyl-CoA acyltransferase: LPB04_03320, LPB04_16685, LPB04_18000.
* (25R)-3-Oxocholest-4-en-26-oyl-CoA <=> (25S)-3-Oxocholest-4-en-26-oyl-CoA (R13462, EC 5.1.99.4). Catalysed by alpha-methylacyl-CoA racemase: LPB04_09270.
* 3,24-Dioxocholest-4-en-26-oyl-CoA => Propanoyl-CoA + 3-Oxochol-4-en-24-oyl-CoA. 3,24-Dioxocholest-4-en-26-oyl-CoA + CoA <=> 3-Oxochol-4-en-24-oyl-CoA + Propanoyl-CoA (R13467, EC 2.3.1.16). Catalysed by acetyl-CoA acyltransferase: LPB04_03320, LPB04_16685, LPB04_18000.
* 3,22-Dioxochol-4-en-24-oyl-CoA => Acetyl-CoA + 3-Oxopregnene-20-carboxyl-CoA. 3,22-Dioxochol-4-en-24-oyl-CoA + CoA <=> 3-Oxopregnene-20-carboxyl-CoA + Acetyl-CoA (R13471, EC 2.3.1.16). Catalysed by acetyl-CoA acyltransferase: LPB04_03320, LPB04_16685, LPB04_18000.
